Clusters of the STRING functional association network
Organism: Capsicum annuum

Mixed, incl. Fibronectin type III, and E3 ubiquitin ligase UBR4-like: T459_09614, T459_34904, T459_28974, T459_19339, T459_08609, T459_05879, T459_00051
Mixed, incl. Protein of unknown function (DUF1517), and Ribosomal protein S21: T459_19334, T459_35710, T459_28839, T459_26399, T459_04320
Mixed, incl. Sorting nexin C terminal, and R3H domain superfamily: T459_23599, T459_27079, T459_17668, T459_28850, T459_12053, T459_10929, T459_02053
Transcription facto Tfc3-like, and Transcription factor TFIIIC complex: T459_10733, T459_19785, T459_18020, T459_20649, T459_31154, T459_22399, T459_22400
Mixed, incl. GTPase-activator protein for Rho-like GTPases, and KIX domain: T459_30664, T459_30729, T459_27815, T459_27986, T459_28018, T459_25842, T459_21176, T459_21059, T459_17417, T459_17958, T459_13975, T459_13179, T459_08348, T459_08527, T459_06390, T459_01762, T459_01790, T459_03676
Mixed, incl. Calcium sensing receptor, plant, and Nuclear inner membrane: T459_30729, T459_27815, T459_21176, T459_17417, T459_17958, T459_08527, T459_03676
GTPase-activator protein for Rho-like GTPases, and Pentacotripeptide-repeat region of PRORP: T459_27986, T459_13179, T459_08348, T459_06390, T459_01762, T459_01790
Zinc finger protein WIP, and Auxin binding: T459_35351, T459_34429, T459_27329, T459_28057, T459_15750, T459_15901, T459_16651, T459_05140, T459_05694, T459_01422
Zinc finger protein WIP, and Auxin binding: T459_35351, T459_34429, T459_27329, T459_05694, T459_01422
Mixed, incl. Tetratricopeptide repeat, and Zinc finger protein WIP: T459_28057, T459_15750, T459_15901, T459_16651, T459_05140
Mixed, incl. Transmembrane amino acid transporter protein, and Ureide permease: T459_02931, T459_28625, T459_00162, T459_06041, T459_04906, T459_15191, T459_11393, T459_02229, T459_32258, T459_30799, T459_26764, T459_26765, T459_27186, T459_27962, T459_24726, T459_25754, T459_22517, T459_19867, T459_20974, T459_16688, T459_16835, T459_16948, T459_17046, T459_17056, T459_14276, T459_14426, T459_15032, T459_15031, T459_12869, T459_08599, T459_08763, T459_00919, T459_01725, T459_02147, T459_02230
Mixed, incl. Tryptophan transport, and Ureide permease: T459_06041, T459_04906, T459_15191, T459_11393, T459_02229, T459_32258, T459_30799, T459_27186, T459_27962, T459_24726, T459_25754, T459_22517, T459_19867, T459_20974, T459_16688, T459_16835, T459_16948, T459_17046, T459_17056, T459_14276, T459_14426, T459_15032, T459_15031, T459_12869, T459_08599, T459_08763, T459_00919, T459_01725, T459_02147, T459_02230
Mixed, incl. Ureide permease, and Transmembrane amino acid transporter protein: T459_06041, T459_11393, T459_02229, T459_32258, T459_27186, T459_27962, T459_24726, T459_25754, T459_22517, T459_19867, T459_16688, T459_16835, T459_16948, T459_17046, T459_17056, T459_14276, T459_14426, T459_15032, T459_15031, T459_08599, T459_08763, T459_00919, T459_01725, T459_02147, T459_02230
Mixed, incl. Ureide permease, and Transmembrane amino acid transporter protein: T459_06041, T459_11393, T459_02229, T459_27186, T459_27962, T459_25754, T459_22517, T459_19867, T459_16835, T459_17046, T459_17056, T459_14276, T459_14426, T459_15032, T459_15031, T459_08599, T459_01725, T459_02147, T459_02230
Mixed, incl. Ureide permease, and Transmembrane amino acid transporter protein: T459_02229, T459_27186, T459_27962, T459_25754, T459_22517, T459_19867, T459_17046, T459_17056, T459_14276, T459_15032, T459_15031, T459_08599, T459_02147
Mixed, incl. Lipoxygenase, plant, and Carbohydrate esterase, sialic acid-specific acetylesterase: T459_27962, T459_25754, T459_22517, T459_19867, T459_17046, T459_17056, T459_14276
Gamma-aminobutyric acid transport: T459_02931, T459_28625, T459_00162, T459_26764, T459_26765
Mostly uncharacterized, incl. Ascorbate glutathione cycle, and Lipid droplet: T459_26053, T459_16958, T459_35729, T459_35476, T459_33639, T459_31493, T459_24021, T459_15180, T459_12516, T459_05808, T459_02942
Mixed, incl. Ascorbate glutathione cycle, and F-box protein FBS1-like: T459_35729, T459_33639, T459_15180, T459_05808, T459_02942
Mixed, incl. Cytokinin-induced F-Box protein AT3G44326-like, and Small auxin-up RNA: T459_23013, T459_33521, T459_23073, T459_15146, T459_26472, T459_26228, T459_28783, T459_28704, ODE2, T459_29213, T459_12551, T459_08141, T459_09326, T459_07024, T459_07025, T459_07932, T459_13367, T459_23223, T459_16772, T459_34135, T459_21986, T459_33577, T459_29222, T459_29227, T459_29233, T459_29518, T459_30175, T459_28553, T459_28562, T459_28670, T459_25587, T459_26233, T459_22487, T459_22668, T459_22903, T459_23792, T459_19926, T459_20555, T459_16680, T459_16988, T459_18081, T459_13669, T459_07305, T459_07416, T459_04931, T459_05470, T459_06124, T459_06413, T459_06607
Mostly uncharacterized, incl. TNFR/NGFR cysteine-rich region, and Negative regulation of ubiquitin protein ligase activity: T459_33521, T459_26472, T459_26228, T459_28783, T459_28704, T459_08141, T459_09326, T459_07024, T459_13367, T459_16772, T459_34135, T459_21986, T459_33577, T459_26233, T459_22487, T459_22668, T459_19926, T459_20555, T459_16680, T459_13669, T459_07305, T459_07416, T459_04931, T459_06124, T459_06413, T459_06607
Mostly uncharacterized, incl. RING-H2 finger protein ATL20-22-like, and Transcription factor, GATA, plant: T459_28783, T459_28704, T459_09326, T459_07024, T459_16772, T459_21986, T459_26233, T459_22487, T459_20555, T459_13669, T459_04931, T459_06413
Mixed, incl. RING-H2 finger protein ATL20-22-like, and Domain of unknown function (DUF4378): T459_28783, T459_09326, T459_21986, T459_22487, T459_13669
Mixed, incl. Peptide chain release factor class I superfamily, and Sigma-70 region 3: T459_21518, T459_03080, T459_30171, T459_31522, T459_06477, T459_05458, T459_08542, T459_08372, T459_09842, T459_09552, T459_12065, T459_12094, T459_21072, T459_34586, T459_34585, T459_34240, T459_26523, T459_22593, T459_23355, T459_23354, T459_21336, T459_22221, T459_19634, T459_20241, T459_21060, T459_17841, T459_17928, T459_18318, T459_11163, T459_11165, T459_12105, T459_12106, T459_13236, T459_09284, T459_05436, T459_05651, T459_06455, T459_01208, T459_02060, T459_02577, T459_03772
Mixed, incl. Peptide chain release factor class I superfamily, and Sigma-70 region 3: T459_03080, T459_30171, T459_31522, T459_08372, T459_09842, T459_09552, T459_12065, T459_12094, T459_21072, T459_34586, T459_34585, T459_26523, T459_22593, T459_23355, T459_23354, T459_21336, T459_19634, T459_17841, T459_17928, T459_18318, T459_12106, T459_13236, T459_09284, T459_05651, T459_02060, T459_02577
Mostly uncharacterized, incl. Negative regulation of ubiquitin protein ligase activity, and Cytokinin-induced F-Box protein AT3G44326-like: T459_26472, T459_26228, T459_13367, T459_34135, T459_33577, T459_19926, T459_16680, T459_07305, T459_07416, T459_06124, T459_06607
Mixed, incl. Negative regulation of ubiquitin protein ligase activity, and Cytokinin-induced F-Box protein AT3G44326-like: T459_26472, T459_26228, T459_13367, T459_34135, T459_07305, T459_06607
Peptide chain release factor class I superfamily, and Thymidine kinase activity: T459_30171, T459_31522, T459_08372, T459_12065, T459_21072, T459_34585, T459_26523, T459_23355, T459_23354, T459_21336, T459_19634, T459_17841, T459_18318, T459_13236, T459_09284, T459_05651
Mixed, incl. Plant protein of unknown function (DUF868), and Auxin responsive protein: T459_23013, T459_23073, T459_15146, ODE2, T459_29213, T459_12551, T459_07025, T459_07932, T459_23223, T459_29222, T459_29227, T459_29233, T459_29518, T459_30175, T459_28553, T459_28562, T459_28670, T459_25587, T459_22903, T459_23792, T459_16988, T459_18081, T459_05470
Mostly uncharacterized, incl. FCS-Like Zinc finger 1/2/3, and Cellular response to sulfate starvation: T459_23013, T459_15146, ODE2, T459_23223, T459_29227, T459_29233, T459_29518, T459_30175, T459_28562, T459_23792, T459_16988, T459_05470
Mixed, incl. Plant protein of unknown function (DUF868), and Protein of unknown function, DUF617: T459_23013, T459_15146, T459_29233, T459_29518, T459_23792
Peptide chain release factor class I superfamily, and eRF1 methyltransferase complex: T459_30171, T459_31522, T459_08372, T459_21072, T459_23355, T459_23354, T459_21336, T459_13236, T459_09284, T459_05651
Mixed, incl. FCS-Like Zinc finger 1/2/3, and Cellular response to sulfate starvation: ODE2, T459_23223, T459_30175, T459_28562, T459_16988
Mixed, incl. Protein WAVE-DAMPENED 2-like, and Plant protein of unknown function (DUF868): T459_12551, T459_07025, T459_07932, T459_29222, T459_28670, T459_18081
Mostly uncharacterized, incl. Shewanella-like phosphatase, metallophosphatase domain, and Zn-cluster domain: T459_21470, T459_33051, T459_03986, T459_32605, T459_16475, T459_32952, T459_31571, T459_26184, T459_11697, T459_12733, T459_02703, T459_03498, T459_03987, T459_03985, CBF1A
Mixed, incl. Legume lectin domain, and RF2-like transcription factor, bZIP domain: T459_03986, T459_32605, T459_16475, T459_26184, T459_11697, T459_12733, T459_02703, T459_03987, T459_03985, CBF1A
Mixed, incl. Legume lectin, beta chain, Mn/Ca-binding site, and Dehydration-responsive element-binding protein 1A-I: T459_11697, T459_02703, T459_03987, T459_03985, CBF1A
Mixed, incl. Eukaryotic aspartyl protease, and Serine/threonine phosphatases, family 2C, catalytic domain: T459_20131, T459_18257, T459_26673, T459_00552, T459_03818
Mixed, incl. Tify domain binding domain, and Zinc finger protein GIS3/ZFP5/ZFP6: T459_22853, T459_06882, T459_09262, T459_09629, T459_18959, T459_19127, T459_34600, T459_34000, T459_29156, T459_29389, T459_26779, T459_26761, T459_26817, T459_26778, T459_26818, T459_25973, T459_18608, T459_15764, T459_18204, T459_12016, T459_08035, T459_08913, T459_11023
Mixed, incl. Protein LAZY1, and Tify domain binding domain: T459_22853, T459_18959, T459_19127, T459_34600, T459_34000, T459_26779, T459_26761, T459_26778, T459_26818, T459_15764, T459_12016, T459_08035, T459_11023
